# Pentose phosphate pathway - Cellulomonas chengniuliangii
KEGG pathway cche00030
Organism: Cellulomonas chengniuliangii (Prokaryotes > Bacteria > Actinomycetota > Cellulomonas)
The steps and any description are KEGG's general ones. This genome's genes are matched to them by orthology.
Class: Metabolism > Carbohydrate metabolism

## Pentose phosphate pathway (Pentose phosphate cycle) (module M00004, complete in this genome)
1) beta-D-Glucose 6-phosphate => D-Glucono-1,5-lactone 6-phosphate. beta-D-Glucose 6-phosphate + NADP+ <=> D-Glucono-1,5-lactone 6-phosphate + NADPH + H+ (R02736, EC 1.1.1.363, 1.1.1.49). Catalysed by glucose-6-phosphate 1-dehydrogenase: zwf (NP064_07190). Alternatively: beta-D-Glucose 6-phosphate + NAD+ <=> D-Glucono-1,5-lactone 6-phosphate + NADH + H+ (R10907, EC 1.1.1.363). Catalysed by glucose-6-phosphate 1-dehydrogenase: zwf.
2) D-Glucono-1,5-lactone 6-phosphate => 6-Phospho-D-gluconate. D-Glucono-1,5-lactone 6-phosphate + H2O <=> 6-Phospho-D-gluconate (R02035, EC 3.1.1.31). Catalysed by 6-phosphogluconolactonase: pgl (NP064_07180).
3) 6-Phospho-D-gluconate => D-Ribulose 5-phosphate. 6-Phospho-D-gluconate + NADP+ <=> D-Ribulose 5-phosphate + CO2 + NADPH + H+ (R01528, EC 1.1.1.44). Catalysed by 6-phosphogluconate dehydrogenase: gnd (NP064_00015), gndA (NP064_08615). Alternatively: 6-Phospho-D-gluconate + NAD+ <=> D-Ribulose 5-phosphate + CO2 + NADH + H+ (R10221, EC 1.1.1.343). Catalysed by 6-phosphogluconate dehydrogenase: gnd, gndA.
4) D-Ribulose 5-phosphate <=> D-Xylulose 5-phosphate (R01529, EC 5.1.3.1). Catalysed by ribulose-phosphate 3-epimerase: rpe (NP064_08090).
5) From the product of step 3: D-Ribulose 5-phosphate <=> D-Ribose 5-phosphate. D-Ribose 5-phosphate <=> D-Ribulose 5-phosphate (R01056, EC 5.3.1.6). Catalysed by ribose 5-phosphate isomerase B: NP064_10770.
6) D-Ribose 5-phosphate + D-Xylulose 5-phosphate <=> Sedoheptulose 7-phosphate + D-Glyceraldehyde 3-phosphate. Sedoheptulose 7-phosphate + D-Glyceraldehyde 3-phosphate <=> D-Ribose 5-phosphate + D-Xylulose 5-phosphate (R01641, EC 2.2.1.1). Catalysed by transketolase: tkt (NP064_07200), NP064_14840.
7) Sedoheptulose 7-phosphate + D-Glyceraldehyde 3-phosphate <=> D-Erythrose 4-phosphate + D-Fructose 6-phosphate (R08575, EC 2.2.1.2). Catalysed by transaldolase: tal (NP064_07195).
8) D-Erythrose 4-phosphate + D-Xylulose 5-phosphate <=> D-Fructose 6-phosphate + D-Glyceraldehyde 3-phosphate. D-Fructose 6-phosphate + D-Glyceraldehyde 3-phosphate <=> D-Erythrose 4-phosphate + D-Xylulose 5-phosphate (R01067, EC 2.2.1.1). Catalysed by transketolase: tkt, NP064_14840.
9) D-Fructose 6-phosphate <=> alpha-D-Glucose 6-phosphate. alpha-D-Glucose 6-phosphate <=> D-Fructose 6-phosphate (R13199, EC 5.3.1.9). Catalysed by glucose-6-phosphate isomerase: pgi (NP064_11090).
10) alpha-D-Glucose 6-phosphate <=> beta-D-Glucose 6-phosphate (R02739, EC 5.3.1.9). Catalysed by glucose-6-phosphate isomerase: pgi.

## Formaldehyde assimilation, ribulose monophosphate pathway (module M00345, partly present)
1) D-Ribulose 5-phosphate + Formaldehyde <=> D-arabino-Hex-3-ulose 6-phosphate. Reaction R05338. No gene is listed for this step.
2) D-arabino-Hex-3-ulose 6-phosphate <=> D-Fructose 6-phosphate. Reaction R05339. No gene is listed for this step.
3) D-Fructose 6-phosphate => D-Fructose 1,6-bisphosphate. ATP + D-Fructose 6-phosphate <=> ADP + D-Fructose 1,6-bisphosphate (R00756, EC 2.7.1.11). Catalysed by ATP-dependent phosphofructokinase / diphosphate-dependent phosphofructokinase: NP064_07050.
4) D-Fructose 1,6-bisphosphate <=> D-Glyceraldehyde 3-phosphate. D-Fructose 1,6-bisphosphate <=> Glycerone phosphate + D-Glyceraldehyde 3-phosphate (R01068, EC 4.1.2.13). Catalysed by fructose-bisphosphate aldolase, class II: fbaA (NP064_00995).

## Further reactions
  2-Dehydro-3-deoxy-6-phospho-D-gluconate <=> D-Glyceraldehyde 3-phosphate + Pyruvate (R05605, EC 4.1.2.14). Catalysed by 2-dehydro-3-deoxyphosphogluconate aldolase / (4S)-4-hydroxy-2-oxoglutarate aldolase: eda (NP064_12655).
  D-Ribose 5-phosphate <=> 5-Phospho-alpha-D-ribose 1-diphosphate. ATP + D-Ribose 5-phosphate <=> AMP + 5-Phospho-alpha-D-ribose 1-diphosphate (R01049, EC 2.7.6.1). Catalysed by ribose-phosphate pyrophosphokinase: NP064_03905.
  2-Dehydro-3-deoxy-D-gluconate => 2-Dehydro-3-deoxy-6-phospho-D-gluconate. ATP + 2-Dehydro-3-deoxy-D-gluconate <=> ADP + 2-Dehydro-3-deoxy-6-phospho-D-gluconate (R01541, EC 2.7.1.45). Catalysed by 2-dehydro-3-deoxygluconokinase: NP064_12650.
  D-Xylulose 5-phosphate => D-Glyceraldehyde 3-phosphate. D-Xylulose 5-phosphate + Orthophosphate <=> Acetyl phosphate + D-Glyceraldehyde 3-phosphate + H2O (R01621, EC 4.1.2.9). Catalysed by xylulose-5-phosphate/fructose-6-phosphate phosphoketolase: NP064_13320.
  D-Fructose 6-phosphate <=> D-Fructose 1,6-bisphosphate. Diphosphate + D-Fructose 6-phosphate <=> Orthophosphate + D-Fructose 1,6-bisphosphate (R00764, EC 2.7.1.90). Catalysed by diphosphate-dependent phosphofructokinase: NP064_08860; ATP-dependent phosphofructokinase / diphosphate-dependent phosphofructokinase: NP064_07050.
  alpha-D-Glucose 6-phosphate <=> beta-D-Fructose 6-phosphate (R02740, EC 5.3.1.9). Catalysed by glucose-6-phosphate isomerase: pgi.
  D-Gluconic acid => 6-Phospho-D-gluconate. ATP + D-Gluconic acid <=> ADP + 6-Phospho-D-gluconate (R01737, EC 2.7.1.12). Catalysed by gluconokinase: NP064_00700.
  D-Ribose <=> D-Ribose 5-phosphate. ATP + D-Ribose <=> ADP + D-Ribose 5-phosphate (R01051, EC 2.7.1.15). Catalysed by ribokinase: NP064_00495, NP064_00880.
  alpha-D-Ribose 1-phosphate <=> D-Ribose 5-phosphate (R01057, EC 5.4.2.2). Catalysed by phosphoglucomutase: pgm (NP064_00715).
  2-Deoxy-D-ribose 5-phosphate <=> D-Glyceraldehyde 3-phosphate. 2-Deoxy-D-ribose 5-phosphate <=> D-Glyceraldehyde 3-phosphate + Acetaldehyde (R01066, EC 4.1.2.4). Catalysed by deoxyribose-phosphate aldolase: deoC (NP064_04595).
  Deoxyribose <=> 2-Deoxy-D-ribose 5-phosphate. 2-Deoxy-D-ribose 5-phosphate + ADP <=> Deoxyribose + ATP (R02750, EC 2.7.1.15). Catalysed by ribokinase: NP064_00495, NP064_00880.

## Modules complete in this genome
  Glucuronate degradation, glucuronate => pyruvate + glyceraldehyde-3P (M00061)
  Pentose phosphate pathway (Pentose phosphate cycle) (M00004)
  PRPP biosynthesis, ribose-5P => PRPP (M00005)
  Pentose phosphate pathway, oxidative phase, glucose-6P => ribulose-5P (M00006)
  Pentose phosphate pathway, non-oxidative phase, fructose-6P => ribose-5P (M00007)
